Alpha-ribazole biosynthesis in Amycolatopsis pretoriensis

Class: Nucleoside biosynthesis. Proteins placed by automatic annotation (unreviewed entries).

Sub-pathway: alpha-ribazole from 5,6-dimethylbenzimidazole
Step 1 of 2: nicotinate-nucleotide--dimethylbenzimidazole phosphoribosyltransferase (EC 2.4.2.21). Genes: SAMN05421837_113157 (A0A1H5RGF3), cobT (SAMN05421837_12223, A0A1H5RLU4)
  5,6-dimethylbenzimidazole + nicotinate beta-D-ribonucleotide = alpha-ribazole 5'-phosphate + nicotinate + H(+) [RHEA:11196]
